A KEGG organism pathway
Organism: Citrobacter sp. TSA-1 (Prokaryotes > Bacteria > Enterobacteria > Citrobacter)
The steps and any description are KEGG's general ones. This genome's genes are matched to them by orthology.

## Reactions
D-Glucose 1-phosphate => dTDP-glucose. dTTP + D-Glucose 1-phosphate <=> Diphosphate + dTDP-glucose (R02328, EC 2.7.7.24). Catalysed by glucose-1-phosphate thymidylyltransferase: rfbA (HF677_024385).
dTDP-glucose => dTDP-4-oxo-6-deoxy-D-glucose. dTDP-glucose <=> dTDP-4-oxo-6-deoxy-D-glucose + H2O (R06513, EC 4.2.1.46). Catalysed by dTDP-glucose 4,6-dehydratase: rffG (HF677_024380).

Name of this pathway: Acarbose and validamycin biosynthesis - Citrobacter sp. TSA-1
KEGG pathway cib00525
Class: Metabolism > Biosynthesis of other secondary metabolites
